D-ribose degradation in Pseudonocardia autotrophica

Class: Carbohydrate metabolism. Proteins placed by automatic annotation (unreviewed entries).

Sub-pathway: D-ribose 5-phosphate from beta-D-ribopyranose
Step 2 of 2: ribokinase (EC 2.7.1.15). Genes: rbsK_3 (BG845_05738, A0A1Y2MLI2), rbsK_2 (BG845_05156, A0A1Y2MNQ8)
  D-ribose + ATP = D-ribose 5-phosphate + ADP + H(+) [RHEA:13697]
